MapMan bin: Redox homeostasis > ascorbate-based redox regulation
Species: Ananas comosus
Database: MapMan bin assignment (PLAZA 5.0)
Identifier: 10.5
Parent bin: Redox homeostasis
Child terms with annotated genes: Redox homeostasis > ascorbate-based redox regulation > ascorbate peroxidase (APX) (9); Redox homeostasis > ascorbate-based redox regulation > monodehydroascorbate reductase (MDAR) (5); Redox homeostasis > ascorbate-based redox regulation > dehydroascorbate reductase (DHAR) (2); Redox homeostasis > ascorbate-based redox regulation > glutathione reductase (GR) (2); Redox homeostasis > ascorbate-based redox regulation > cyt-b561 electron shuttle hemoprotein (CYBASC) (6); Redox homeostasis > ascorbate-based redox regulation > ascorbate metabolism (17)

Redox homeostasis > ascorbate-based redox regulation > ascorbate peroxidase (APX) (9):
- Aco000471
- Aco003278
- Aco009360
- Aco010379
- Aco010380
- Aco011020
- LOC109724021 (L-ascorbate peroxidase, cytosolic)
- LOC109726514 (probable L-ascorbate peroxidase 6, chloroplastic)
- LOC109727824 (L-ascorbate peroxidase 1, cytosolic-like)

Redox homeostasis > ascorbate-based redox regulation > monodehydroascorbate reductase (MDAR) (5):
- LOC109718317 (monodehydroascorbate reductase 4, peroxisomal)
- LOC109715415 (monodehydroascorbate reductase, seedling isozyme-like)
- Aco029350
- Aco013295
- Aco028583

Redox homeostasis > ascorbate-based redox regulation > dehydroascorbate reductase (DHAR) (2):
LOC109708996, LOC109711801

Redox homeostasis > ascorbate-based redox regulation > glutathione reductase (GR) (2):
- LOC109727484 (glutathione reductase, cytosolic)
- LOC109715444 (glutathione reductase, chloroplastic)

Redox homeostasis > ascorbate-based redox regulation > cyt-b561 electron shuttle hemoprotein (CYBASC) (6):
LOC109719983, LOC109720424, Aco010271, Aco022795, Aco013427, LOC109708267

Redox homeostasis > ascorbate-based redox regulation > ascorbate metabolism (17):
Aco013205, LOC109718911, LOC109721789, Aco004813, Aco010281, LOC109718519, Aco028994, Aco021454, LOC109727987, LOC109722972, LOC109718614, Aco027438, Aco015378, LOC109719527, LOC109724245, Aco010249, LOC109717438
